Ets2
Organism: Mus musculus (translated from human by orthology)
Evidence: text mining, prediction, high-throughput screens or automatic expansion of pathway diagrams; not curated as such by hand
Identifier: P15037
Protein name: Protein C-ets-2

Text-mined or predicted regulation:
1. Cdk2 (Cyclin-dependent kinase 2) acts on Ets2 [NetworKIN; PMID 17570479]
2. Egf (Pro-epidermal growth factor) acts on Ets2 [Sparser; PMID 31754329]
3. Ets2 (Protein C-ets-2) induces transcription of Ets2 [ExTRI; PMID 12560478, 15314206, 15523888, 15590657, 19179380, 22740135, 7588608]
4. Fli1 (Friend leukemia integration 1 transcription factor) induces transcription of Ets2 [ExTRI; PMID 8246959]
5. Junb (Transcription factor JunB) induces transcription of Ets2 [ExTRI; PMID 8943340]
6. Myb induces transcription of Ets2 [ExTRI; PMID 16909100]
7. Sp3 (Transcription factor Sp3) regulates transcription of Ets2 [FANTOM4, DoRothEA confidence D; PMID 12560478]
8. Tbp (TATA-box-binding protein) induces transcription of Ets2 [ExTRI; PMID 20045441]
9. Transcription factors without a cited paper, each regulates transcription of Ets2: Atf3, Fosl2, Irf1, Klf6, Rara, Smad3 [ARACNe-GTEx, ReMap, DoRothEA confidence C]; Cdx2, Elf3, Hmgn3, Hnf1b, Klf4, Kmt2a, Nr1h2, Sox13, Usf2, Zeb1, Zfx [ReMap, DoRothEA confidence D]; Cebpa, Ctcf, E2f4, Egr1, Foxa1, Gata3, Hnf4a, Sox2, Stat1, Tfap2c [PAZAR, DoRothEA confidence D]; Etv4, Pou2f1, Tp53 [RegNetwork, TRED, DoRothEA confidence D]; Fos, Jund [JASPAR, ReMap, DoRothEA confidence C]; Znf263 [ENCODE-proximal, PAZAR, DoRothEA confidence D]
10. Phosphorylation at Thr72 by Egf [Sparser; PMID 31754329]; Cdk2 [KEA; PMID 17570479]; Mapk14 [KEA; PMID 17570479]